photorespiration

Organism: Miscanthus sinensis
Source: MsinensisCyc enzyme list, placed on PMN pathways by enzyme name (computationally predicted pathway/genome database)

Identifier: PWY-181
Synonyms: C2 photorespiratory carbon oxidation cycle; PCO cycle
Pathway class: Photosynthesis
Linked pathways: glycolate -> glycolate and glyoxylate degradation II; hydrogen peroxide -> superoxide radicals degradation; 3-phospho-D-glycerate -> Calvin-Benson-Bassham cycle; D-ribulose-1,5-bisphosphate -> Calvin-Benson-Bassham cycle
Evidence in the reference record: computational

Summary (from the reference record of this pathway):
General Information: Rubisco (ribulose bisphosphate carboxylase/oxygenase) is a bifunctional enzyme that catalyzes both the carboxylation and oxygenation of D-ribulose-1,5-bisphosphate (RuBP). The carboxylation process is generally known as CO2 fixation (Calvin-Benson-Bassham cycle) whereas the oxygenation process is known as photorespiration (this pathway). Oxygenation of RuBP leads to the production of one molecule of 3-phospho-D-glycerate and one of 2-phosphoglycolate. The two substrates (O2 and CO2) are competitive with regard to rubisco, so that an increase in CO2 concentration inhibits oxygenation and vice versa. Another important factor influencing the rate of oxygenation is temperature. Photorespiration is enhanced by high temperature. The reasons for this are twofold: (i) as temperatures increase the solubility of CO2 diminishes more rapidly than that of O2 and (ii) the specificity factor (Ω) of Rubisco (which represents a measure of the relative specificity of CO2 with O2) decreases with increasing temperatures between 7°C and 35°C. Under conditions of low CO2 and high O2 concentrations, RuBP is oxidized to 3-phosphoglycerate and 2-phosphoglycolate. The latter cannot be used in the Calvin-Benson-Bassham cycle and, instead, is salvaged in the photorespiration pathway. This salvage pathway involves three types of organelles: chloroplasts, peroxisomes and mitochondria. The main features of this pathway include: (i) the conversion of two-carbon molecule, 2-phosphoglycolate, into glycine; (ii) the decarboxylation of two glycines, which generates serine, CO2 and NH3; and (iii) the conversion of the three-carbon serine into 3-phosphoglycerate, which re-enters the CO2 fixation Calvin-Benson-Bassham cycle. The first step of the pathway involves the dephosphorylation of 2-phosphoglycolate, which not only recycles Pi within the chloroplast but also prevents accumulation of 2-phosphoglycolate, a potent inhibitor of triose-P isomerase (EC 5.3.1.1). In its dephosphorylated form glycolate is exported to the cytoplasm where it is oxidized in the peroxisomes to glyoxylate. The hydrogen peroxide generated during this step is detoxified by catalases (see superoxide radicals degradation; [PMID 15012254]) in the peroxisome. Glyoxylate is then converted into glycine by two different enzymes: serine:glyoxylate aminotransferase (EC 2.6.1.45) and glutamate:glyoxylate aminotransferase (EC 2.6.1.4). The actual desired outcome is the conversion of glyoxylate into hydroxypyruvate, which is the other products of serine:glyoxylate aminotransferase (glyoxylate + L-serine ↔ hydroxypyruvate + glycine). Glycine is in fact converted into serine in the mitochondrion by glycine decarboxylase where it is extremely abundant. Glycine decarboxylase has four different subunit (P, H, T and L), which catalyze the transfer of a methylene group from glycine to tetrahydropteroyl mono-L-glutamate with the concomitant release of NH3 and CO2, and production of NADH. [Note: NH3, which is an extremely valuable resource, is efficiently refixed by glutamine synthetase (EC 6.3.1.2) in the chloroplast. Moreover, the release of CO2 during the formation of serine decreases the overall efficiency of photosynthesis.] The methylene group is then transferred to another glycine molecule to form serine by a serine hydroxylmetyltransferase (EC 2.1.2.1). Back in the peroxisome, serine is used to convert glyoxylate into hydroxypyruvate via serine:glyoxylate aminotransferase (EC 2.6.1.45) as mentioned above. The last of the peroxisome steps consists in the reduction of hydroxypyruvate into D-glycerate by an NADH-dependent hydroxypyruvate reductase. Glycerate is then redirected to the chloroplast where it is phosphorylated to 3-phospho-D-glycerate and reenters the Calvin cycle. The outcome of photorespiration is loss of CO2 and energy in photosynthetic cells. The biological function of photorespiration is not clear. One possibility is that photorespiration is necessary under conditions of high light intensity and low CO2 concentration (i.e. when stomata is closed under water stress) to dissipate excess ATP and reducing power from the photosynthesis light reactions, thus to prevent damage to the photosynthetic apparatus.

Reactions in order:
1. D-ribulose-1,5-bisphosphate + dioxygen => 2-phosphoglycolate + 3-phospho-D-glycerate + 2 H+ (EC 1.13.11; RXN-961)
   no enzyme is linked to this step in the database
2. H2O + 2-phosphoglycolate => glycolate + phosphate (EC 3.1.3.18; GPH-RXN)
   enzyme: phosphoglycolate phosphatase, encoded by Misin16G028300, Misin12G130600, Misin03G210100, Misin13G038400, Misin11G124300
3. glycolate + dioxygen => glyoxylate + hydrogen peroxide (EC 1.1.3.15; RXN-969)
   no enzyme is linked to this step in the database
4. glycine + hydroxypyruvate <=> glyoxylate + L-serine (EC 2.6.1.45; SERINE-GLYOXYLATE-AMINOTRANSFERASE-RXN)
   enzyme: serine-glyoxylate aminotransferase, encoded by Misin07G226600, Misin13G187900, Misin13G188300
5. H+ + hydroxypyruvate + NADH <=> D-glycerate + NAD+ (EC 1.1.1.29; GLYCERATE-DEHYDROGENASE-RXN)
   no enzyme is linked to this step in the database
6. D-glycerate + ATP => H+ + 3-phospho-D-glycerate + ADP (EC 2.7.1.31; GLY3KIN-RXN)
   enzyme: D-glycerate 3-kinase, encoded by Misin06G225300, MisinT575600, Misin05G213300, Misin17G004500, MisinT077100
7. glycine + a tetrahydrofolate + NAD+ => a 5,10-methylenetetrahydrofolate + ammonium + CO2 + NADH (EC 1.4.1.27; GCVMULTI-RXN)
   enzyme: gcv system, encoded by Misin08G055300, Misin07G054400
   follows step 4
8. L-glutamate + glyoxylate <=> 2-oxoglutarate + glycine (EC 2.6.1.4; GLYCINE-AMINOTRANSFERASE-RXN)
   enzyme: glycine transaminase, encoded by Misin07G226600, Misin03G031300, Misin04G009800, Misin13G188300
   follows step 3
9. glycine + a 5,10-methylenetetrahydrofolate + H2O <=> L-serine + a tetrahydrofolate (EC 2.1.2.1; GLYOHMETRANS-RXN)
   enzyme: 5,10-methylenetetrahydrofolate:glycine hydroxymethyltransferase, encoded by MisinT559700, Misin05G347800, Misin15G156800, Misin02G076500, Misin01G078700, Misin10G097200, Misin10G130200, Misin14G136900, Misin14G137100, Misin06G152000, Misin09G116800, Misin06G342400
   follows step 7

Genes (29): Misin16G028300, Misin12G130600, Misin03G210100, Misin13G038400, Misin11G124300, Misin07G226600, Misin13G187900, Misin13G188300, Misin06G225300, MisinT575600, Misin05G213300, Misin17G004500, MisinT077100, Misin08G055300, Misin07G054400, Misin03G031300, Misin04G009800, MisinT559700, Misin05G347800, Misin15G156800, Misin02G076500, Misin01G078700, Misin10G097200, Misin10G130200, Misin14G136900, Misin14G137100, Misin06G152000, Misin09G116800, Misin06G342400
